# Amino acid metabolism > biosynthesis > glutamate family > glutamate-derived amino acids

Organism: Helianthus annuus
Source: MapMan bin assignment (PLAZA 5.0)

Amino acid metabolism > biosynthesis > glutamate family > glutamate-derived amino acids > ornithine (14):
- HanXRQChr01g0018181
- HanXRQChr06g0178401
- HanXRQChr10g0278011
- HanXRQChr10g0278111
- HanXRQChr10g0285061
- HanXRQChr10g0318401
- HanXRQChr11g0330611
- HanXRQChr13g0402421
- HanXRQChr13g0405831
- HanXRQChr13g0416901
- HanXRQChr14g0445291
- HanXRQChr14g0453741
- HanXRQChr15g0468781
- HanXRQChr16g0528561

Amino acid metabolism > biosynthesis > glutamate family > glutamate-derived amino acids > arginine (8):
- HanXRQChr05g0132711
- HanXRQChr05g0152041
- HanXRQChr05g0155091
- HanXRQChr08g0229301
- HanXRQChr09g0251621
- HanXRQChr15g0484861
- HanXRQChr15g0493841
- HanXRQChr16g0507191

Amino acid metabolism > biosynthesis > glutamate family > glutamate-derived amino acids > gamma-aminobutyrate (GABA) (3):
HanXRQChr01g0002631 HanXRQChr07g0190181 HanXRQChr14g0443271

Amino acid metabolism > biosynthesis > glutamate family > glutamate-derived amino acids > proline (5):
- HanXRQChr03g0090071
- HanXRQChr06g0177501
- HanXRQChr07g0201741
- HanXRQChr08g0221191
- HanXRQChr09g0266491

Identifier: 4.1.1.1
Parent bin: Amino acid metabolism > biosynthesis > glutamate family
Child terms with annotated genes: Amino acid metabolism > biosynthesis > glutamate family > glutamate-derived amino acids > ornithine (14); Amino acid metabolism > biosynthesis > glutamate family > glutamate-derived amino acids > arginine (8); Amino acid metabolism > biosynthesis > glutamate family > glutamate-derived amino acids > gamma-aminobutyrate (GABA) (3); Amino acid metabolism > biosynthesis > glutamate family > glutamate-derived amino acids > proline (5)
